MapMan bin: RNA biosynthesis > transcriptional regulation > transcription factor (C2H2-ZF)
Species: Chenopodium quinoa
Database: MapMan bin assignment (MapMan store resource 546)
Identifier: 15.5.15
Parent bin: RNA biosynthesis > transcriptional regulation

Genes assigned to this bin (110):
- aur62000099-ra
- aur62000312-ra
- aur62000461-ra
- aur62001275-ra
- aur62001674-ra
- aur62001834-ra
- aur62001908-ra
- aur62001996-ra
- aur62003180-ra
- aur62003475-ra
- aur62003535-ra
- aur62003807-ra
- aur62003948-ra
- aur62004158-ra
- aur62004159-ra
- aur62004660-ra
- aur62004710-ra
- aur62006656-ra
- aur62006657-ra
- aur62007281-ra
- aur62007487-ra
- aur62007937-ra
- aur62008000-ra
- aur62008500-ra
- aur62008883-ra
- aur62009132-ra
- aur62009378-ra
- aur62009622-ra
- aur62009773-ra
- aur62009831-ra
- aur62010331-ra
- aur62010506-ra
- aur62011734-ra
- aur62011972-ra
- aur62012460-ra
- aur62012918-ra
- aur62013688-ra
- aur62013690-ra
- aur62014981-ra
- aur62015597-ra
- aur62015951-ra
- aur62017057-ra
- aur62017395-ra
- aur62017784-ra
- aur62017849-ra
- aur62018168-ra
- aur62018229-ra
- aur62018723-ra
- aur62018937-ra
- aur62019273-ra
- aur62020107-ra
- aur62021157-ra
- aur62021592-ra
- aur62023059-ra
- aur62023577-ra
- aur62023627-ra
- aur62024391-ra
- aur62024567-ra
- aur62025731-ra
- aur62025988-ra
- aur62026941-ra
- aur62027124-ra
- aur62027780-ra
- aur62029145-ra
- aur62029146-ra
- aur62029151-ra
- aur62029243-ra
- aur62029308-ra
- aur62030826-ra
- aur62031584-ra
- aur62031681-ra
- aur62031825-ra
- aur62032101-ra
- aur62032564-ra
- aur62033207-ra
- aur62033209-ra
- aur62033836-ra
- aur62034222-ra
- aur62035747-ra
- aur62036065-ra
- aur62037440-ra
- aur62037860-ra
- aur62038143-ra
- aur62038262-ra
- aur62038382-ra
- aur62038383-ra
- aur62038988-ra
- aur62039054-ra
- aur62039122-ra
- aur62039219-ra
- aur62039327-ra
- aur62039943-ra
- aur62040002-ra
- aur62040309-ra
- aur62040661-ra
- aur62040701-ra
- aur62040941-ra
- aur62040942-ra
- aur62041018-ra
- aur62041019-ra
- aur62041572-ra
- aur62041592-ra
- aur62042430-ra
- aur62042463-ra
- aur62042556-ra
- aur62042998-ra
- aur62044226-ra
- aur62044493-ra
- aur62044495-ra
- aur62044706-ra
